EMBL GEMs Flammeovirga pacifica WPAGA1: Citric Acid Cycle
Organism: Flammeovirga pacifica WPAGA1
11 reactions and 13 genes.
The model file names no subsystems; reactions are grouped by the subsystem or pathway that their identifiers have in BiGG, VMH, KEGG or MetaCyc, so a group may be only a fragment of its pathway.

reaction | equation | compartment | EC | gene rule | PMID
Oxoglutarate dehydrogenase (dihydrolipoamide S-succinyltransferase) | CoA + S Succinyldihydrolipoamide -> Succinyl-CoA + Dihydrolipoamide | cytosol | 2.3.1.61 | WP_044219288.1 or WP_044222770.1 | -
Succinyl-CoA synthetase (ADP-forming) | ATP + CoA + Succinate <-> ADP + Phosphate + Succinyl-CoA | cytosol | 6.2.1.5 | WP_044221448.1 and WP_044225375.1 | -
Fumarase | Fumarate + H2O <-> L-Malate | cytosol | 4.2.1.2 | WP_044225692.1 | -
Malate dehydrogenase | L-Malate + NAD+ <-> H+ + NADH + Oxaloacetate | cytosol | 1.1.1.37 | WP_044224042.1 or WP_044225399.1 | -
Citrate synthase | Acetyl-CoA + H2O + Oxaloacetate -> Citrate + CoA + H+ | cytosol | 2.3.3.3 | WP_044225533.1 | -
Aconitase | Citrate <-> Isocitrate | cytosol | 4.2.1.3 | WP_044220655.1 | -
Aconitase (half-reaction B, Isocitrate hydro-lyase) | Cis-Aconitate + H2O <-> Isocitrate | cytosol | 4.2.1.3 | WP_044220655.1 | -
Isocitrate dehydrogenase (NADP) | Isocitrate + NADP+ <-> 2-Oxoglutarate + CO2 + NADPH | cytosol | 1.1.1.42 | WP_044223395.1 | -
2-Oxogluterate dehydrogenase | 2-Oxoglutarate + CoA + NAD+ -> CO2 + NADH + Succinyl-CoA | cytosol | 2.3.1.61 | WP_044219284.1 and WP_044219288.1 and WP_044219513.1 | -
2 oxoglutarate decarboxylase | 2-Oxoglutarate + H+ -> CO2 + Succinic semialdehyde | cytosol | 4.1.1.71 | WP_044219284.1 or WP_044226610.1 | -
Aconitase (half-reaction A, Citrate hydro-lyase) | Citrate <-> Cis-Aconitate + H2O | cytosol | 4.2.1.3 | WP_044220655.1 | -